One subsystem of EMBL GEMs Thermodesulfatator atlanticus DSM 21156, a genome-scale metabolic model of Thermodesulfatator atlanticus DSM 21156: 32 reactions and 3 genes.
The model file names no subsystems; reactions are grouped by the subsystem or pathway that their identifiers have in BiGG, VMH, KEGG or MetaCyc, so a group may be only a fragment of its pathway.

1. Acetyl-CoA C-acyltransferase (dodecanoyl-CoA) (r), EC 2.3.1.9
   Acetyl-CoA + Dodecanoyl-CoA (n-C12:0CoA) ⇌ 3-Oxotetradecanoyl-CoA + CoA  (cytosol)

2. 3-hydroxyacyl-CoA dehydrogenase (3-oxotetradecanoyl-CoA), EC 1.1.1.35
   3-Oxotetradecanoyl-CoA + H+ + NADH ⇌ (S)-3-Hydroxytetradecanoyl-CoA + NAD+  (cytosol)

3. 3-hydroxyacyl-CoA dehydrogenase (3-oxotetradecanoyl-CoA), EC 1.1.1.35
   (S)-3-Hydroxytetradecanoyl-CoA + NAD+ → 3-Oxotetradecanoyl-CoA + H+ + NADH  (cytosol)
   Genes: WP_022852321.1

4. Acetyl-CoA carboxylase, EC 6.4.1.2
   Acetyl-CoA + ATP + Bicarbonate → ADP + H+ + Malonyl-CoA + Phosphate  (cytosol)

5. Malonyl-CoA-ACP transacylase, EC 2.3.1.86
   Acyl carrier protein + Malonyl-CoA ⇌ CoA + Malonyl-[acyl-carrier protein]  (cytosol)

6. Fatty acid biosynthesis (n-C14:0)
   Acetoacetyl-ACP + 17 H+ + 5 Malonyl-[acyl-carrier protein] + 12 NADPH → 5 Acyl carrier protein + 5 CO2 + 6 H2O + Myristoyl-ACP (n-C14:0ACP) + 12 NADP+  (cytosol)

7. Acetyl-CoA ACP transacylase, EC 2.3.1.86
   Acyl carrier protein + Acetyl-CoA ⇌ Acetyl-ACP + CoA  (cytosol)
   Genes: WP_022853795.1 or WP_022854443.1

8. Beta-ketoacyl-ACP synthase, EC 2.3.1.86
   Acetyl-ACP + H+ + Malonyl-[acyl-carrier protein] → Acyl carrier protein + Acetoacetyl-ACP + CO2  (cytosol)
   Genes: WP_022853795.1 or WP_022854443.1

9. Beta-ketoacyl-ACP synthase (2), EC 2.3.1.180
   Acetyl-CoA + H+ + Malonyl-[acyl-carrier protein] → Acetoacetyl-ACP + CO2 + CoA  (cytosol)
   Genes: WP_022853795.1 or WP_022854443.1

10. Malonyl-ACP decarboxylase, EC 4.1.1.87
   H+ + Malonyl-[acyl-carrier protein] → Acetyl-ACP + CO2  (cytosol)
   Genes: WP_022853795.1 or WP_022854443.1

11. Acyl-CoA dehydrogenase (butanoyl-CoA), EC 1.3.99.3
   Butanoyl-CoA + FAD ⇌ Crotonoyl-CoA + FADH2  (cytosol)

12. Acyl-CoA dehydrogenase (hexanoyl-CoA), EC 1.3.99.3
   FAD + Hexanoyl-CoA (n-C6:0CoA) ⇌ FADH2 + Trans-Hex-2-enoyl-CoA  (cytosol)

13. Acyl-CoA dehydrogenase (decanoyl-CoA), EC 1.3.99.3
   Decanoyl-CoA (n-C10:0CoA) + FAD ⇌ Trans-Dec-2-enoyl-CoA + FADH2  (cytosol)

14. Acyl-CoA dehydrogenase (tetradecanoyl-CoA), EC 1.3.99.3
   FAD + Tetradecanoyl-CoA (n-C14:0CoA) ⇌ FADH2 + Trans-Tetradec-2-enoyl-CoA  (cytosol)

15. 3-cis-2-trans-enoyl-CoA isomerase, EC 5.3.3.8
   Tetradecenoyl-CoA (n-C14:1CoA) ⇌ Trans-Tetradec-2-enoyl-CoA  (cytosol)
   Genes: WP_022852321.1

16. Acyl-CoA dehydrogenase (hexadecanoyl-CoA), EC 1.3.99.3
   FAD + Palmitoyl-CoA (n-C16:0CoA) ⇌ FADH2 + Trans-Hexadec-2-enoyl-CoA  (cytosol)

17. 3-cis-2-trans-enoyl-CoA isomerase, EC 5.3.3.8
   Hexadecenoyl-CoA (n-C16:1CoA) ⇌ Trans-Hexadec-2-enoyl-CoA  (cytosol)
   Genes: WP_022852321.1

18. Acyl-CoA dehydrogenase (octadecanoyl-CoA)
   FAD + Stearoyl-CoA (n-C18:0CoA) ⇌ FADH2 + Trans-Octadec-2-enoyl-CoA  (cytosol)

19. 3-cis-2-trans-enoyl-CoA isomerase, EC 5.3.3.8
   Octadecenoyl-CoA (n-C18:1CoA) ⇌ Trans-Octadec-2-enoyl-CoA  (cytosol)
   Genes: WP_022852321.1

20. 3-hydroxyacyl-CoA dehydrogenase (3-oxododecanoyl-CoA), EC 1.1.1.35
   (S)-3-Hydroxydodecanoyl-CoA + NAD+ → 3-Oxododecanoyl-CoA + H+ + NADH  (cytosol)
   Genes: WP_022852321.1

21. 3-hydroxyacyl-CoA dehydrogenase (acetoacetyl-CoA), EC 1.1.1.35
   Acetoacetyl-CoA + H+ + NADH ⇌ (S)-3-Hydroxybutanoyl-CoA + NAD+  (cytosol)

22. 3-hydroxyacyl-CoA dehydrogenase (acetoacetyl-CoA), EC 1.1.1.35
   (S)-3-Hydroxybutanoyl-CoA + NAD+ → Acetoacetyl-CoA + H+ + NADH  (cytosol)
   Genes: WP_022852321.1

23. 3-hydroxyacyl-CoA dehydrogenase (3-oxohexanoyl-CoA), EC 1.1.1.35
   3-Oxohexanoyl-CoA + H+ + NADH ⇌ (S)-3-Hydroxyhexanoyl-CoA + NAD+  (cytosol)

24. 3-hydroxyacyl-CoA dehydrogenase (3-oxohexanoyl-CoA), EC 1.1.1.35
   (S)-3-Hydroxyhexanoyl-CoA + NAD+ → 3-Oxohexanoyl-CoA + H+ + NADH  (cytosol)
   Genes: WP_022852321.1

25. 3-hydroxyacyl-CoA dehydrogenase (3-oxooctanoyl-CoA), EC 1.1.1.35
   3-Oxooctanoyl-CoA + H+ + NADH ⇌ (S)-3-Hydroxyoctanoyl-CoA + NAD+  (cytosol)

26. 3-hydroxyacyl-CoA dehydrogenase (3-oxooctanoyl-CoA), EC 1.1.1.35
   (S)-3-Hydroxyoctanoyl-CoA + NAD+ → 3-Oxooctanoyl-CoA + H+ + NADH  (cytosol)
   Genes: WP_022852321.1

27. 3-hydroxyacyl-CoA dehydrogenase (3-oxodecanoyl-CoA), EC 1.1.1.35
   3-Oxodecanoyl-CoA + H+ + NADH ⇌ (S)-3-Hydroxydecanoyl-CoA + NAD+  (cytosol)

28. 3-hydroxyacyl-CoA dehydrogenase (3-oxodecanoyl-CoA), EC 1.1.1.35
   (S)-3-Hydroxydecanoyl-CoA + NAD+ → 3-Oxodecanoyl-CoA + H+ + NADH  (cytosol)
   Genes: WP_022852321.1

29. 3-hydroxyacyl-CoA dehydrogenase (3-oxohexadecanoyl-CoA), EC 1.1.1.35
   3-Oxohexadecanoyl-CoA + H+ + NADH ⇌ (S)-3-Hydroxyhexadecanoyl-CoA + NAD+  (cytosol)

30. 3-hydroxyacyl-CoA dehydrogenase (3-oxohexadecanoyl-CoA), EC 1.1.1.35
   (S)-3-Hydroxyhexadecanoyl-CoA + NAD+ → 3-Oxohexadecanoyl-CoA + H+ + NADH  (cytosol)
   Genes: WP_022852321.1

31. 3-hydroxyacyl-CoA dehydrogenase (3-oxooctadecanoyl-CoA), peroxisomal, EC 1.1.1.35
   3-Oxooctadecanoyl-CoA + H+ + NADH ⇌ (S)-3-Hydroxyoctadecanoyl-CoA + NAD+  (cytosol)

32. 3-hydroxyacyl-CoA dehydrogenase (3-oxooctadecanoyl-CoA), EC 1.1.1.35
   (S)-3-Hydroxyoctadecanoyl-CoA + NAD+ → 3-Oxooctadecanoyl-CoA + H+ + NADH  (cytosol)
   Genes: WP_022852321.1

Subsystem: Membrane Lipid Metabolism